Thiamine metabolism in Eremothecium sinecaudum
Subsystem of Eremothecium_sinecaudum (Yeast-Species-GEMs, models), a genome-scale metabolic model of Eremothecium sinecaudum. It holds 8 reactions and 6 genes.

1. adenylate kinase, EC 2.7.4.3
   AMP + ATP → 2 ADP  (cytoplasm)
   Genes: A0A0X8HV61_9SACH or ADK1 [A0A0X8HWX9_9SACH]
   KEGG R00127; MetaNetX MNXR95450

2. alkaline phosphatase (dihydroneopterin), EC 3.1.3.1, 3.1.3.54, 3.1.7.6
   7,8-dihydroneopterin 3'-triphosphate + 3 H2O → 7,8-dihydroneopterin + 2 H+ + 3 phosphate  (cytoplasm)
   Genes: A0A0X8HVP1_9SACH
   KEGG R04620; MetaNetX MNXR95665

3. hydroxyethylthiazole kinase, EC 2.5.1.3, 2.7.1.50
   5-(2-hydroxyethyl)-4-methylthiazole + ATP → 4-methyl-5-(2-phosphonooxyethyl)thiazole + ADP + H+  (cytoplasm)
   Genes: A0A0X8HTX7_9SACH
   KEGG R04448; MetaNetX MNXR100611

4. thiamine-phosphate diphosphorylase, EC 2.5.1.3, 2.7.1.50
   4-amino-2-methyl-5-diphosphomethylpyrimidine + 4-methyl-5-(2-phosphonooxyethyl)thiazole + H+ → diphosphate + TMP  (cytoplasm)
   Genes: A0A0X8HTX7_9SACH
   KEGG R03223; MetaNetX MNXR104908

5. hydroxymethylpyrimidine kinase (ATP), EC 2.7.1.49, 2.7.4.7
   4-amino-5-hydroxymethyl-2-methylpyrimidine + ATP → 4-amino-2-methyl-5-phosphomethylpyrimidine + ADP + H+  (cytoplasm)
   Genes: A0A120K176_9SACH
   KEGG R03471; MetaNetX MNXR100664

6. phosphomethylpyrimidine kinase, EC 2.7.1.49, 2.7.4.7
   4-amino-2-methyl-5-phosphomethylpyrimidine + ATP → 4-amino-2-methyl-5-diphosphomethylpyrimidine + ADP  (cytoplasm)
   Genes: A0A120K176_9SACH
   KEGG R04509; MetaNetX MNXR103045

7. thiamine diphosphokinase, EC 2.7.6.2
   ATP + thiamine → AMP + H+ + TDP  (cytoplasm)
   Genes: A0A0X8HTT4_9SACH
   KEGG R00619; MetaNetX MNXR104886

8. thiamine-diphosphate kinase, EC 2.7.6.2
   ATP + TDP → ADP + thiamine(1+) triphosphate(4-)  (cytoplasm)
   Genes: A0A0X8HTT4_9SACH
   KEGG R00616; MetaNetX MNXR104888

Genes: A0A0X8HV61_9SACH, ADK1, A0A0X8HVP1_9SACH, A0A0X8HTX7_9SACH, A0A120K176_9SACH, A0A0X8HTT4_9SACH